Pathway: Fructose and mannose metabolism - Pararhodospirillum photometricum
KEGG pathway rpm00051
Organism: Pararhodospirillum photometricum (Prokaryotes > Bacteria > Alphaproteobacteria > Pararhodospirillum)
The steps and any description are KEGG's general ones. This genome's genes are matched to them by orthology.
Class: Metabolism > Carbohydrate metabolism

[Reactions]
- D-Fructose => D-Fructose 6-phosphate. ATP + D-Fructose <=> ADP + D-Fructose 6-phosphate (R00760, EC 2.7.1.4). Catalysed by fructokinase: RSPPHO_00683.
- D-Fructose 6-phosphate => D-Fructose 1,6-bisphosphate. ATP + D-Fructose 6-phosphate <=> ADP + D-Fructose 1,6-bisphosphate (R00756, EC 2.7.1.11). Catalysed by ATP-dependent phosphofructokinase / diphosphate-dependent phosphofructokinase: RSPPHO_01001, RSPPHO_02411.
- D-Fructose 1,6-bisphosphate => D-Fructose 6-phosphate. D-Fructose 1,6-bisphosphate + H2O <=> D-Fructose 6-phosphate + Orthophosphate (R00762, EC 3.1.3.11). Catalysed by fructose-1,6-bisphosphatase I / sedoheptulose-1,7-bisphosphatase: fbp (RSPPHO_00248); fructose-1,6-bisphosphatase II / sedoheptulose-1,7-bisphosphatase: RSPPHO_01287.
- D-Fructose 6-phosphate <=> D-Fructose 1,6-bisphosphate. Diphosphate + D-Fructose 6-phosphate <=> Orthophosphate + D-Fructose 1,6-bisphosphate (R00764, EC 2.7.1.90). Catalysed by ATP-dependent phosphofructokinase / diphosphate-dependent phosphofructokinase: RSPPHO_01001, RSPPHO_02411.
- D-Fructose 1,6-bisphosphate <=> D-Glyceraldehyde 3-phosphate. D-Fructose 1,6-bisphosphate <=> Glycerone phosphate + D-Glyceraldehyde 3-phosphate (R01068, EC 4.1.2.13). Catalysed by fructose-bisphosphate aldolase, class II: cbbA (RSPPHO_03126), RSPPHO_01454.
- D-Glyceraldehyde 3-phosphate <=> Glycerone phosphate (R01015, EC 5.3.1.1). Catalysed by triosephosphate isomerase (TIM): RSPPHO_00622.
- D-Fructose 1-phosphate <=> Glycerone phosphate + D-Glyceraldehyde (R02568, EC 4.1.2.13). Catalysed by fructose-bisphosphate aldolase, class II: cbbA, RSPPHO_01454.
- D-Fructose 1-phosphate => D-Fructose 1,6-bisphosphate. ATP + D-Fructose 1-phosphate <=> ADP + D-Fructose 1,6-bisphosphate (R13203, EC 2.7.1.56). Catalysed by 1-phosphofructokinase: RSPPHO_01703.
- D-Fructose => D-Fructose 1-phosphate. Protein N(pi)-phospho-L-histidine + D-Fructose <=> Protein histidine + D-Fructose 1-phosphate (R03232, EC 2.7.1.202). Catalysed by fructose PTS system EIIBC or EIIC component: RSPPHO_01704.
- D-Mannose => D-Mannose 6-phosphate. Protein N(pi)-phospho-L-histidine + D-Mannose <=> Protein histidine + D-Mannose 6-phosphate (R02630, EC 2.7.1.191). Catalysed by mannose PTS system EIIA component: RSPPHO_02742.
- D-Allose 6-phosphate <=> D-Allulose 6-phosphate (R09030, EC 5.3.1.6). Catalysed by ribose 5-phosphate isomerase B: RSPPHO_02037.

[Compounds on the reference map, across all species]
D-Fructose 6-phosphate; D-Fructose; GDP-mannose; Glycerone phosphate; D-Glyceraldehyde 3-phosphate; D-Mannose; (S)-Lactate; L-Sorbose; alpha-D-Glucose; D-Mannose 6-phosphate; GDP-L-fucose; D-Fructose 1,6-bisphosphate; Mannitol; (S)-Lactaldehyde; Mannan; L-Rhamnose; D-Glyceraldehyde; D-Mannose 1-phosphate; D-Mannitol 1-phosphate; beta-D-Fructose 2,6-bisphosphate; D-Sorbitol; L-Rhamnulose; GDP-D-mannuronate; L-Fucose; D-Fructose 1-phosphate; Sorbitol 6-phosphate; L-Fuculose 1-phosphate; L-Rhamnulose 1-phosphate; GDP-4-dehydro-6-deoxy-D-mannose; Fructan; D-Allose; L-Fuconate; L-Fuculose; (Alginate)n; L-Rhamnonate; L-Rhamnofuranose; 1,4-beta-D-Mannan; Sorbose 1-phosphate; D-Allose 6-phosphate; GDP-6-deoxy-D-talose; L-Fucose 1-phosphate; L-Rhamnono-1,4-lactone; GDP-6-deoxy-D-mannose; beta-D-Fructose 2-phosphate; 2-Dehydro-3-deoxy-L-fuconate; 2-Dehydro-3-deoxy-L-rhamnonate; (beta-D-Mannuronate)n; Oligouronide with 4-deoxy-alpha-L-erythro-hex-4-enopyranuronosyl group; ADP-mannose; 2-(alpha-D-Mannosyl)-3-phosphoglycerate; 2-O-(alpha-D-Mannosyl)-D-glycerate; L-Fucono-1,5-lactone; D-Allulose 6-phosphate; 2,4-Diketo-3-deoxy-L-fuconate; beta-L-Fucopyranose

[Related pathways]
- Glycolysis / Gluconeogenesis; Galactose metabolism; Ascorbate and aldarate metabolism; Amino sugar and nucleotide sugar metabolism; Pyruvate metabolism
